A KEGG organism pathway
Organism: Ectopseudomonas oleovorans (Prokaryotes > Bacteria > other Gammaproteobacteria > Ectopseudomonas)
Derived from the reference map by orthology, which does not show that the pathway is active here.

Reaction sequence 1:
1. 3-Phospho-D-glycerate => 3-Phosphonooxypyruvate. 3-Phospho-D-glycerate + NAD+ <=> 3-Phosphonooxypyruvate + NADH + H+ (R01513, EC 1.1.1.95). Catalysed by D-3-phosphoglycerate dehydrogenase / 2-oxoglutarate reductase: serA (BN5_4045).
2. 3-Phosphonooxypyruvate => O-Phospho-L-serine. O-Phospho-L-serine + 2-Oxoglutarate <=> 3-Phosphonooxypyruvate + L-Glutamate (R04173, EC 2.6.1.52). Catalysed by phosphoserine aminotransferase: serC1 (BN5_1676), serC3 (BN5_1904).
3. O-Phospho-L-serine => L-Serine. O-Phospho-L-serine + H2O <=> L-Serine + Orthophosphate (R00582, EC 3.1.3.3). Catalysed by phosphoserine phosphatase: BN5_0504; phosphoserine / homoserine phosphotransferase: thrH (BN5_2146).

Reaction sequence 2 (genes listed for only part of it):
1. Glycine => L-Serine. 5,10-Methylenetetrahydrofolate + Glycine + H2O <=> Tetrahydrofolate + L-Serine (R00945, EC 2.1.2.1). Catalysed by glycine hydroxymethyltransferase: glyA5 (BN5_3018), glyA7 (BN5_3949), glyA1 (BN5_0646), glyA3 (BN5_1921).
2. L-Serine => Hydroxypyruvate. Reaction R00588. No gene is listed for this step.
3. Hydroxypyruvate => D-Glycerate. D-Glycerate + NAD+ <=> Hydroxypyruvate + NADH + H+ (R01388, EC 1.1.1.29). Catalysed by glycerate dehydrogenase: hprA (BN5_0874).
4. D-Glycerate => 2-Phospho-D-glycerate. D-Glycerate + ATP <=> 2-Phospho-D-glycerate + ADP (R08572, EC 2.7.1.165). Catalysed by glycerate 2-kinase: BN5_2604.
5. 2-Phospho-D-glycerate <=> Phosphoenolpyruvate. 2-Phospho-D-glycerate <=> Phosphoenolpyruvate + H2O (R00658, EC 4.2.1.11). Catalysed by enolase 1/2/3: eno (BN5_2814).
6. Phosphoenolpyruvate => Oxaloacetate. Orthophosphate + Oxaloacetate <=> H2O + Phosphoenolpyruvate + CO2 (R00345, EC 4.1.1.31). Catalysed by phosphoenolpyruvate carboxylase: ppc (BN5_1100).
7. Oxaloacetate => (S)-Malate. Reaction R00342. No gene is listed for this step.
8. (S)-Malate => L-Malyl-CoA. Reaction R01256. No gene is listed for this step.
9. L-Malyl-CoA => Glyoxylate. Reaction R00473. No gene is listed for this step.
10. Glyoxylate => Glycine. Reaction R00588. No gene is listed for this step.

Reaction sequence 3 (genes listed for only part of it):
1. Formaldehyde => Glycerone. Reaction R01440. No gene is listed for this step.
2. Glycerone => Glycerone phosphate. Reaction R01011. No gene is listed for this step.
3. Glycerone phosphate <=> D-Fructose 1,6-bisphosphate. D-Fructose 1,6-bisphosphate <=> Glycerone phosphate + D-Glyceraldehyde 3-phosphate (R01068, EC 4.1.2.13). Catalysed by fructose-bisphosphate aldolase, class II: fbaA (BN5_0349).
4. D-Fructose 1,6-bisphosphate => D-Fructose 6-phosphate. D-Fructose 1,6-bisphosphate + H2O <=> D-Fructose 6-phosphate + Orthophosphate (R00762, EC 3.1.3.11). Catalysed by fructose-1,6-bisphosphatase I: fbp (BN5_0392).

Further reactions:
Acetate <=> Acetyl phosphate. ATP + Acetate <=> ADP + Acetyl phosphate (R00315, EC 2.7.2.1). Catalysed by acetate kinase: ackA1 (BN5_0893), ackA3 (BN5_4099).
Acetyl phosphate <=> Acetyl-CoA. Acetyl-CoA + Orthophosphate <=> CoA + Acetyl phosphate (R00230, EC 2.3.1.8). Catalysed by phosphate acetyltransferase: pta3 (BN5_4098); phosphate acetyltransferase: pta1 (BN5_0892).
Acetate <=> Acetyl-CoA. ATP + Acetate + CoA <=> AMP + Diphosphate + Acetyl-CoA (R00235, EC 6.2.1.1). Catalysed by acetyl-CoA synthetase: acsA (BN5_1323), acs (BN5_0941).
L-Serine => 5,10-Methylenetetrahydromethanopterin. L-Serine + 5,6,7,8-Tetrahydromethanopterin <=> 5,10-Methylenetetrahydromethanopterin + Glycine + H2O (R09099, EC 2.1.2.1). Catalysed by glycine hydroxymethyltransferase: glyA5, glyA7, glyA1, glyA3.
2-Phospho-D-glycerate <=> 3-Phospho-D-glycerate (R01518, EC 5.4.2.12). Catalysed by 2,3-bisphosphoglycerate-independent phosphoglycerate mutase: PGAM (BN5_4058).
Pyruvate => Phosphoenolpyruvate. ATP + Pyruvate + H2O <=> AMP + Phosphoenolpyruvate + Orthophosphate (R00199, EC 2.7.9.2). Catalysed by pyruvate, water dikinase: ppsA (BN5_2134).
Formaldehyde => Formate. Formaldehyde + NAD+ + H2O <=> Formate + NADH + H+ (R00604, EC 1.2.1.46). Catalysed by glutathione-independent formaldehyde dehydrogenase: fdhA (BN5_3943).
S-(Hydroxymethyl)glutathione => S-Formylglutathione. S-(Hydroxymethyl)glutathione + NAD+ <=> S-Formylglutathione + NADH + H+ (R06983, EC 1.1.1.284). Catalysed by S-(hydroxymethyl)glutathione dehydrogenase / alcohol dehydrogenase: adhC (BN5_2809).
S-Formylglutathione => Formate. S-Formylglutathione + H2O <=> Formate + Glutathione (R00527, EC 3.1.2.12). Catalysed by S-formylglutathione hydrolase: BN5_2808.

The pathway described above: Methane metabolism - Ectopseudomonas oleovorans
KEGG pathway ppse00680
Class: Metabolism > Energy metabolism

Methane is metabolized principally by methanotrophs and methanogens in the global carbon cycle. Methanotrophs consume methane as the only source of carbon, while methanogens produce methane as a metabolic byproduct. Methylotrophs, which are microorganisms that can obtain energy for growth by oxidizing one-carbon compounds, such as methanol and methane, are situated between methanotrophs and methanogens. Methanogens can obtain energy for growth by converting a limited number of substrates to methane under anaerobic conditions. Three types of methanogenic pathways are known: CO2 to methane, methanol to methane, and acetate to methane. Methanogens use 2-mercaptoethanesulfonate (CoM; coenzyme M) as the terminal methyl carrier in methanogenesis and have four enzymes for CoM biosynthesis. Coenzyme B-Coenzyme M heterodisulfide reductase (Hdr), requiring for the final reaction steps of methanogenic pathway, is divided into two types: cytoplasmic HdrABC in most methanogens and membrane-bound HdrED in Methanosarcina species. In methanotrophs and methyltrophs methane is oxidized to form formaldehyde, which is at the diverging point for further oxidation to CO2 for energy source and assimilation for biosynthesis. There are three pathways that convert formaldehyde to C2 or C3 compounds: serine pathway, ribulose monophosphate pathway, and xylulose monophosphate pathway. The first two pathways are found in prokaryotes and the third is found in yeast. As a special case of methylotrophs, various amines can be used as carbon sources in trimethylamine metabolism.

Modules complete in this genome:
Serine biosynthesis, glycerate-3P => serine (M00020)
